Organism: Caenorhabditis elegans

Inferred computationally, by protein orthology, from the curated human pathway; names of forms and residue numbers follow that pathway's proteins.

Steps, following the curated links (steps without a link are placed after those that make their inputs):

1. Tyrosine is hydroxylated to dopa
Equation: O2 + BH4 + L-Tyr => Dopa + 4aOH-BH4
Location: cytosol
Enzyme or catalyst: TH:Fe2+, tyrosine 3-monooxygenase activity (EC 1.14.16.2)
Where:
  BH4 = sapropterin
  L-Tyr = L-tyrosine zwitterion
  Dopa = L-dopa zwitterion
  4aOH-BH4 = 4a-hydroxy-L-erythro-5,6,7,8-tetrahydrobiopterin
  TH:Fe2+ = complex of Fe2+, TH (cat-2)
Evidence (PubMed): 8101641, 2575455, 10691773
Leads to: step 2

2. Dopa is decarboxylated to dopamine
Equation: Dopa => CO2 + DA
Location: cytosol
Enzyme or catalyst: DDC dimer, aromatic-L-amino-acid decarboxylase activity (EC 4.1.1.28)
Where:
  DA = dopaminium(1+)
  DDC dimer = complex of 2 bas-1
  bas-1: with N6-pyridoxal phosphate-L-lysine at 303
Evidence (PubMed): 2590185, 1540578, 10691773
Leads on, in another pathway, to: Loading of dopamine into synaptic veiscles

3. Noradrenaline is converted to adrenaline
Equation: NAd + SAM => H+ + SAH + ADR
Location: cytosol
Enzyme or catalyst: Homologues of PNMT, phenylethanolamine N-methyltransferase activity (EC 2.1.1.28)
Where:
  NAd = (R)-noradrenaline(1+)
  SAM = S-adenosyl-L-methionine zwitterion
  SAH = S-adenosyl-L-homocysteine zwitterion
  ADR = (R)-adrenaline(1+)
  Homologues of PNMT = any of PNMT (anmt-1), PNMT (anmt-2), PNMT (anmt-3)
Evidence (PubMed): 3372503

Members (5): anmt-1, anmt-2, anmt-3, bas-1, cat-2

These steps make up the pathway: Catecholamine biosynthesis
Reactome R-CEL-209905; GO: catecholamine biosynthetic process (GO:0042423)

Part of: Metabolism of amine-derived hormones

Evidence (PubMed): 363400, 10691773, 1684650